Organism: Ovis aries

Receptors in cell-cell communication lists:
1. GNRHR (Gonadotropin-releasing hormone receptor): listed by ConnectomeDB2025; inferred from the human pair; PMID 17452338

Ligand: GNRH1
Protein name: Progonadoliberin-1 (Fragment)